A KEGG organism pathway
Organism: Pectobacterium odoriferum (Prokaryotes > Bacteria > Enterobacteria > Pectobacterium)
The steps and any description are KEGG's general ones. This genome's genes are matched to them by orthology.

Reactions:
Palmitoyl-CoA => Hexadecanoic acid. Palmitoyl-CoA + H2O <=> CoA + Hexadecanoic acid (R01274, EC 3.1.2.2, 3.1.2.20, 3.1.2.-). Catalysed by acyl-CoA thioesterase I: BCS7_05815; acyl-CoA thioesterase II: BCS7_05545; acyl-CoA thioesterase: BCS7_10295.

Name of this pathway: Biosynthesis of unsaturated fatty acids - Pectobacterium odoriferum
KEGG pathway pcv01040
Class: Metabolism > Lipid metabolism
